Enzyme classification > EC_3 hydrolases > EC_3.2 glycosylase
Triticum dicoccoides, MapMan bin assignment (PLAZA 5.0)

Identifier: 50.3.2
Parent bin: Enzyme classification > EC_3 hydrolases

Genes assigned to this bin (355):
TRIDC4BG002680, LOC119278565, LOC119297791, TRIDC7AG031580, LOC119354261, TRIDC5BG074340, TRIDC1AG035270, LOC119315161, LOC119289261, LOC119329074, TRIDC3BG038710-82513, TRIDC3AG024430, LOC119285067, TRIDC1BG041270, TRIDC2BG072720, TRIDC4AG072030, TRIDC7BG019640, TRIDC4AG062230, LOC119276547, LOC119356405, TRIDC1AG006710, TRIDC1BG047270, TRIDC3BG076570, LOC119287563, TRIDC5AG019570,
TRIDC3AG016210, TRIDC2BG087070, LOC119298002, TRIDC1BG041010, TRIDC5AG074620, TRIDC4BG013460, TRIDC3BG077480, TRIDC3AG047090, TRIDC2BG045740, TRIDC2AG048740, TRIDC1BG041790, TRIDC5BG002010, LOC119309880, TRIDC1AG036070, TRIDC3BG041750, TRIDC7AG053850, LOC119305996, LOC119269156, LOC119305014, TRIDC5AG049690, LOC119336572, TRIDC5AG047490, LOC119297793, TRIDC7AG032150, TRIDC7AG000820,
TRIDC1AG036800, TRIDC1BG052390, TRIDC6AG010830, LOC119270414, LOC119330772, TRIDC1AG017800, TRIDC6BG003650, LOC119321907, TRIDC4AG048630, LOC119330990, TRIDC2BG017740, TRIDC3AG056620, TRIDC2AG058580, TRIDC3AG023900, LOC119357176, TRIDC2AG058570, LOC119329048, LOC119311817, TRIDC6AG050980, LOC119303146, TRIDC7AG050290, LOC119273432, TRIDC3BG061760, TRIDC5AG073240, TRIDC2BG086330,
LOC119368392, TRIDC2AG040390, TRIDC3AG068390, TRIDC4AG042460, TRIDC7AG077400, LOC119328730, TRIDC2BG061540, LOC119270423, TRIDC6BG069110, TRIDC3AG037360, LOC119314710, TRIDC4AG045130, LOC119305995, LOC119278539, TRIDC3AG067680, TRIDC3BG071080, LOC119353511, TRIDC1AG025300, TRIDC1BG060050, TRIDC1BG071330, TRIDC7BG038580, TRIDC5BG064170, TRIDC4BG043700, TRIDC7AG033240, TRIDC1AG007600,
TRIDC4BG003470, LOC119295857, TRIDC3BG077040, TRIDC5AG062050, TRIDC1BG037890, TRIDC1AG061460, LOC119364660, LOC119366393, TRIDC5BG048130, TRIDC4BG041160, TRIDC3BG082710, TRIDC3BG026070, LOC119302261, TRIDC3AG068200, TRIDC6AG008450, LOC119336327, TRIDC5BG082430, LOC119298981, TRIDC3BG037970, TRIDC5AG068880, LOC119362681, TRIDC3AG068060, TRIDC2AG063190, LOC119311823, TRIDC3BG077490,
TRIDC3BG021060, LOC119348817, TRIDC2AG076640, TRIDC2BG032440, LOC119271645, LOC119311822, TRIDC7BG005280, LOC119358063, TRIDC1BG066720, LOC119294765, TRIDC6AG007610, TRIDC7AG035360, TRIDC5BG082300, TRIDC5BG043680, LOC119285032, TRIDC2BG067010, LOC119302121, LOC119275636, TRIDC5BG036120, LOC119269356, TRIDC5AG044180, LOC119326195, TRIDC5BG066240, TRIDC3BG076730, TRIDC7BG073860,
LOC119324650, TRIDC2BG034620, TRIDC1AG041500, LOC119352015, TRIDC6BG069420, TRIDC1BG015330, LOC119300158, TRIDC2BG036380, TRIDC1AG046270, TRIDC1AG032430, TRIDC6BG008150, LOC119357137, TRIDC5AG019800, TRIDC7BG046600, LOC119277872, TRIDC3BG071090, LOC119363416, TRIDC3BG068730, LOC119281142, LOC119368815, TRIDC5AG039780, LOC119276857, TRIDC1BG046730, LOC119278302, LOC119270226,
TRIDC4AG069600, TRIDC7BG022950, TRIDC2AG030070, TRIDC4AG010840, TRIDC2BG074600, TRIDC1BG061410, TRIDC3AG067710, LOC119280541, LOC119295717, LOC119301191, TRIDC5BG048120, LOC119270833, LOC119310838, LOC119269293, LOC119319335, TRIDC3BG054730, TRIDC3BG077460, LOC119282325, TRIDC1BG071260, LOC119307302, LOC119357893, TRIDC5BG072260, TRIDC4AG045750, TRIDC3BG077100, TRIDC1AG025290,
TRIDC3AG067990, LOC119277682, TRIDC4BG008400, TRIDC5BG016060, LOC119306763, TRIDC3BG077180, TRIDC4AG040770, TRIDC4BG039740, TRIDC5AG067070, LOC119269666, TRIDC3BG076800, LOC119278561, LOC119321898, TRIDC3AG056090, TRIDC2AG076610, TRIDC7AG020110, TRIDC7BG048790, TRIDC7AG056380, LOC119268899, TRIDC4AG007780, LOC119312962, TRIDC7AG006380, TRIDC2BG071500, TRIDC2BG079430, LOC119314834,
LOC119310190, LOC119293880, TRIDC7BG048830, LOC119270406, LOC119334228, TRIDC2BG083960, TRIDC7AG033250, TRIDC3BG071160, TRIDC3BG027850, TRIDC3AG071160, TRIDC5BG029650, LOC119336264, TRIDC7AG000850, TRIDC2BG090720, LOC119297052, TRIDC3BG000820, TRIDC3AG063440, TRIDC3BG064130, TRIDC6BG059720, TRIDC5BG045970, TRIDC1BG030420, TRIDC5AG045980, TRIDC5AG057550, TRIDC1AG034590, TRIDC5BG082390,
TRIDC3AG068110, TRIDC3AG067920, LOC119282326, TRIDC6AG013050, TRIDC3BG077420, TRIDC4AG007350, TRIDC3BG000860, TRIDC2BG061560, TRIDC3BG051240, TRIDC1AG008980, LOC119291226, LOC119310223, LOC119270585, TRIDC2AG068960, TRIDC2BG024840, LOC119293808, LOC119292965, LOC119330597, LOC119288672, TRIDC2AG011220, LOC119357052, TRIDC1BG034240, TRIDC5AG028220, TRIDC1AG053640, LOC119311825,
LOC119338482, TRIDC1BG071270, TRIDC4BG006530, TRIDC3BG054740, TRIDC4AG007770, TRIDC6AG022420, TRIDC2AG014700, LOC119303141, LOC119305948, TRIDC1BG061440, TRIDC7AG007610, TRIDC2AG042610, TRIDC5BG029840, TRIDC3BG028140, TRIDC3AG068490, LOC119278540, LOC119324735, TRIDC4AG036330, LOC119357117, LOC119322658, TRIDC7AG048720, LOC119296393, LOC119356675, TRIDC3AG021830, TRIDC4AG042470,
TRIDC1BG030350, TRIDC5AG046000, LOC119362405, TRIDC2AG012640, TRIDC3BG076720, LOC119352356, LOC119275515, TRIDC2BG083880, TRIDC3AG023500, TRIDC3AG055170, TRIDC5AG047530, TRIDC2AG066410, LOC119331688, TRIDC1BG070370, TRIDC2AG058540, TRIDC5AG038250, LOC119273433, LOC119312671, TRIDC3BG077500, TRIDC5AG034210, TRIDC2AG073030, TRIDC7BG024290, LOC119270960, TRIDC3BG081190, LOC119278803,
TRIDC2BG079420, LOC119356585, TRIDC3AG033470, TRIDC1AG005330, TRIDC7AG029100, TRIDC6BG016440, TRIDC7AG064790, LOC119277291, TRIDC5AG056670, TRIDC1AG052500, TRIDC2BG071510, LOC119286086, TRIDC2BG051400, TRIDC6AG048780, TRIDC5AG056680, TRIDC1BG021680, TRIDC2BG013770, TRIDC5BG049810, TRIDC4AG015650, LOC119316449, TRIDC7BG046050, LOC119330945, TRIDC3BG077120, TRIDC2AG076690, TRIDC3AG057160,
TRIDC2AG048780, TRIDC7BG057570, TRIDC3BG021080, TRIDC2AG078060, LOC119339451
